Pathway: Glycosylphosphatidylinositol (GPI)-anchor biosynthesis - Podospora pseudocomata
KEGG pathway ppsd00563
Organism: Podospora pseudocomata (Eukaryotes > Fungi > Ascomycetes > Sordariomycetes)
Derived from the reference map by orthology, which does not show that the pathway is active here.
Class: Metabolism > Glycan biosynthesis and metabolism

[GPI-anchor biosynthesis, core oligosaccharide (module M00065, partly present)]
1) 1-Phosphatidyl-D-myo-inositol => (GlcNAc)1 (Ino-P)1. UDP-N-acetyl-D-glucosamine + 1-Phosphatidyl-D-myo-inositol <=> UDP + G00143 (R05916, EC 2.4.1.198). Catalysed by phosphatidylinositol N-acetylglucosaminyltransferase subunit A: SPT14 (87909208); phosphatidylinositol N-acetylglucosaminyltransferase subunit H: QC762_308400 (87909040); phosphatidylinositol N-acetylglucosaminyltransferase subunit C: GPI2 (87906088); phosphatidylinositol N-acetylglucosaminyltransferase subunit Q: gpi1_1 (87903742); phosphatidylinositol N-acetylglucosaminyltransferase subunit P: QC762_106560 (87904959); dolichol phosphate-mannose biosynthesis regulatory protein: dpm2 (87913676).
2) (GlcNAc)1 (Ino-P)1 => (GlcN)1 (Ino-P)1. G00143 + H2O <=> G00144 + Acetate (R05917, EC 3.5.1.89). Catalysed by N-acetylglucosaminylphosphatidylinositol deacetylase: GPI12 (87912921), QC762_703690 (87913127).
3) (GlcN)1 (Ino-P)1 => (GlcN)1 (Ino(acyl)-P)1. G00144 + Palmitoyl-CoA <=> G00145 + CoA (R05918, EC 2.3.-.-). Catalysed by glucosaminylphosphatidylinositol acyltransferase: GWT1 (87904480).
4) (GlcN)1 (Ino(acyl)-P)1 => (GlcN)1 (Ino(acyl)-P)1 (Man)1. Dolichyl phosphate D-mannose + G00145 <=> Dolichyl phosphate + G00146 (R05919, EC 2.4.1.-). Catalysed by GPI mannosyltransferase 1 subunit M: GPI14 (87910828).
5) (GlcN)1 (Ino(acyl)-P)1 (Man)1 <=> (GlcN)1 (Ino(acyl)-P)1 (Man)2. G00146 + Dolichyl phosphate D-mannose <=> G13128 + Dolichyl phosphate (R12350, EC 2.4.1.-). Catalysed by GPI mannosyltransferase 2: GPI18 (87910129).
6) (GlcN)1 (Ino(acyl)-P)1 (Man)2 <=> (GlcN)1 (Ino(acyl)-P)1 (Man)2 (EtN)1 (P)1. G13128 + Phosphatidylethanolamine <=> G00148 + 1,2-Diacyl-sn-glycerol (R12351, EC 2.7.-.-). Catalysed by GPI ethanolamine phosphate transferase 1: MCD4 (87911729).
7) (GlcN)1 (Ino(acyl)-P)1 (Man)2 (EtN)1 (P)1 => (GlcN)1 (Ino(acyl)-P)1 (Man)3 (EtN)1 (P)1. Dolichyl phosphate D-mannose + G00148 <=> Dolichyl phosphate + G00149 (R05922, EC 2.4.1.-). Catalysed by GPI mannosyltransferase 3: GPI10 (87913843).
8) (GlcN)1 (Ino(acyl)-P)1 (Man)3 (EtN)1 (P)1 => (GlcN)1 (Ino(acyl)-P)1 (Man)3 (EtN)2 (P)2. Phosphatidylethanolamine + G00149 <=> 1,2-Diacyl-sn-glycerol + G13044 (R08107, EC 2.7.-.-). Catalysed by GPI ethanolamine phosphate transferase 2/3 subunit F: GPI11 (87907042); GPI ethanolamine phosphate transferase 3 subunit O: GPI13 (87913580).
9) (GlcN)1 (Ino(acyl)-P)1 (Man)3 (EtN)2 (P)2 => (GlcN)1 (Ino(acyl)-P)1 (Man)3 (EtN)3 (P)3. Phosphatidylethanolamine + G13044 <=> 1,2-Diacyl-sn-glycerol + G13152 (R12702, EC 2.7.-.-). Catalysed by GPI ethanolamine phosphate transferase 2/3 subunit F: GPI11; ethanolamine phosphate transferase 2 subunit G: LAS21 (87913813).

[GPI-anchor remodeling (module M00983, partly present)]
1) C22970 => C22971. C22970 + H2O <=> C22971 + Hexadecanoic acid (R13398, EC 3.-.-.-). Catalysed by GPI inositol-deacylase: BST1 (87911750).
2) C22971 => C22963. C22971 + H2O <=> C22963 + Ethanolamine phosphate (R13399, EC 3.1.-.-). Catalysed by ethanolamine phosphate phosphodiesterase: QC762_100760 (87904363), QC762_108850 (87905211).
3) C22963 => C22964. C22963 + H2O <=> C22964 + Unsaturated fatty acid (R13394, EC 3.1.1.-). Catalysed by post-GPI attachment to proteins factor 3: QC762_108190 (87905138).
4) C22964 => C22965. Reaction R13396. No gene is listed for this step.

[Further reactions]
Dolichyl phosphate D-mannose + (GlcN)1 (Ino(acyl)-P)1 (Man)3 (EtN)1 (P)1 => (GlcN)1 (Ino(acyl)-P)1 (Man)4 (EtN)1 (P)1. Dolichyl phosphate D-mannose + G00149 <=> Dolichyl phosphate + G00140 (R07129, EC 2.4.1.-). Catalysed by GPI mannosyltransferase 4: SMP3 (87913490).
(GlcN)1 (Ino(acyl)-P)1 (Man)4 (EtN)1 (P)1 + Phosphatidylethanolamine => (GlcN)1 (Ino(acyl)-P)1 (Man)4 (EtN)2 (P)2. Phosphatidylethanolamine + G00140 <=> 1,2-Diacyl-sn-glycerol + G00141 (R05923, EC 2.7.-.-). Catalysed by GPI ethanolamine phosphate transferase 2/3 subunit F: GPI11; GPI ethanolamine phosphate transferase 3 subunit O: GPI13.
(GlcN)1 (Ino(acyl)-P)1 (Man)4 (EtN)2 (P)2 + Phosphatidylethanolamine => (GlcN)1 (Ino(acyl)-P)1 (Man)4 (EtN)3 (P)3. Phosphatidylethanolamine + G00141 <=> 1,2-Diacyl-sn-glycerol + G00151 (R05924, EC 2.7.-.-). Catalysed by GPI ethanolamine phosphate transferase 2/3 subunit F: GPI11; ethanolamine phosphate transferase 2 subunit G: LAS21.
C22972 => Hexadecanoic acid + C22966. C22972 + H2O <=> C22966 + Hexadecanoic acid (R12687, EC 3.-.-.-). Catalysed by GPI inositol-deacylase: BST1.
C22966 => C22967. C22966 + H2O <=> C22967 + Unsaturated fatty acid (R13395, EC 3.1.1.-). Catalysed by post-GPI attachment to proteins factor 3: QC762_108190.
Cerotoyl-CoA + C22967 => C22968. C22967 + Cerotoyl-CoA <=> C22968 + CoA (R13397). Catalysed by membrane-bound O-acyltransferase GUP1_2: GUP1 (87905455).
(GlcN)1 (Man)4 (EtN)1 (P)1 (protein)1 (Cer)1 (Ino-P)1 => (GlcN)1 (Man)5 (EtN)1 (P)1 (protein)1 (Cer)1 (Ino-P)1. GDP-D-mannose + G13356 <=> GDP + G13357 (R13393, EC 2.4.1.-). Catalysed by alpha1,3-mannosyltransferase: QC762_600140 (87911615).

[Other genes on the map]
GAA1 (87910928): Glycosyl phosphatidyl inositol protein transamidase complex subunit [K05289]
GPI8 (87912520): glycosylphosphatidylinositol anchor biosynthesis [K05290]
GPI17 (87910805): GPI transamidase component [K05291]
GPI16 (87909835): Subunit of the glycosylphosphatidylinositol transamidase complex-like protein [K05292]
QC762_101630 (87904454): uncharacterized protein [K05293]
CWH43 (87910555): Protein cwh43 [K27881]
